One subsystem of Gut microbiome atlas model msp_1386, a genome-scale metabolic model of unclassified Ruminococcaceae (metagenomic species pangenome msp_1386): 8 reactions.
The model file names no subsystems; reactions are grouped by the subsystem or pathway that their identifiers have in BiGG, VMH, KEGG or MetaCyc, so a group may be only a fragment of its pathway.

1. ATP:nicotinamide-nucleotide adenylyltransferase, EC 2.7.7.1, 2.7.7.18
   ATP + Nicotinamide ribonucleotide ⇌ NAD + PPi  (cytosol)

2. L-aspartate oxidase, EC 1.4.3.16
   O2 + L-Aspartate → H2O2 + H+ + Iminoaspartate  (cytosol)

3. N-Ribosylnicotinamide:orthophosphate ribosyltransferase, EC 2.4.2.1
   Phosphate + N-Ribosylnicotinamide ⇌ Nicotinamide + Ribose 1-phosphate  (cytosol)

4. Nicotinate D-ribonucleoside:orthophosphate ribosyltransferase, EC 2.4.2.1
   Phosphate + Nicotinate D-ribonucleoside ⇌ Niacin + Ribose 1-phosphate  (cytosol)

5. Nicotinate D-ribonucleotide:pyrophosphate phosphoribosyltransferase, EC 2.4.2.11
   PPi + Nicotinate ribonucleotide ⇌ H+ + PRPP + Niacin  (cytosol)

6. Nicotinamide-D-ribonucleotide amidohydrolase, EC 3.5.1.42
   H2O + Nicotinamide ribonucleotide → NH3 + Nicotinate ribonucleotide  (cytosol)

7. ATP:nicotinamide-nucleotide adenylyltransferase, EC 2.7.7.1, 2.7.7.18
   ATP + Nicotinate ribonucleotide ⇌ PPi + Deamido-NAD  (cytosol)

8. Deamido-NAD+:L-glutamine amido-ligase (AMP-forming), EC 6.3.5.1
   H2O + ATP + L-Glutamine + Deamido-NAD → NAD + PPi + AMP + L-Glutamate  (cytosol)

Subsystem: Nicotinate and nicotinamide metabolism